FAD biosynthesis in Corynebacterium lizhenjunii

Class: Cofactor biosynthesis. Proteins placed by automatic annotation (unreviewed entries).

Sub-pathway: FAD from FMN
Step 1 of 1: FAD synthase (EC 2.7.7.2); riboflavin kinase (EC 2.7.1.26). Genes: G7Y31_07360 (A0A7T0PAI5)
  FMN + ATP + H(+) = FAD + diphosphate [RHEA:17237]
  riboflavin + ATP = FMN + ADP + H(+) [RHEA:14357]
